Isopentenyl diphosphate biosynthesis via DXP pathway in Neorhodopirellula pilleata

Class: Isoprenoid biosynthesis. Proteins placed by automatic annotation (unreviewed entries).

Sub-pathway: isopentenyl diphosphate from 1-deoxy-D-xylulose 5-phosphate
Step 1 of 6: 1-deoxy-D-xylulose-5-phosphate reductoisomerase (EC 1.1.1.267). Genes: dxr (Pla100_15510, A0A5C6APA9)
  2-C-methyl-D-erythritol 4-phosphate + NADP(+) = 1-deoxy-D-xylulose 5-phosphate + NADPH + H(+) [RHEA:13717]
Step 2 of 6: 2-C-methyl-D-erythritol 4-phosphate cytidylyltransferase (EC 2.7.7.60). Genes: ispD (Pla100_45340, A0A5C5ZZD8)
  2-C-methyl-D-erythritol 4-phosphate + CTP + H(+) = 4-CDP-2-C-methyl-D-erythritol + diphosphate [RHEA:13429]
Step 3 of 6: 4-(cytidine 5'-diphospho)-2-C-methyl-D-erythritol kinase (EC 2.7.1.148). Genes: ispE (Pla100_48480, A0A5C5ZXE1)
  4-CDP-2-C-methyl-D-erythritol + ATP = 4-CDP-2-C-methyl-D-erythritol 2-phosphate + ADP + H(+) [RHEA:18437]
Step 4 of 6: 2-C-methyl-D-erythritol 2,4-cyclodiphosphate synthase (EC 4.6.1.12). Genes: ispF (Pla100_16200, A0A5C6AUP4)
  4-CDP-2-C-methyl-D-erythritol 2-phosphate = 2-C-methyl-D-erythritol 2,4-cyclic diphosphate + CMP [RHEA:23864]
Step 5 of 6: (E)-4-hydroxy-3-methylbut-2-enyl-diphosphate synthase (flavodoxin) (EC 1.17.7.3). Genes: ispG (Pla100_29800, A0A5C6AAW2)
  (2E)-4-hydroxy-3-methylbut-2-enyl diphosphate + oxidized [flavodoxin] + H2O + 2 H(+) = 2-C-methyl-D-erythritol 2,4-cyclic diphosphate + reduced [flavodoxin] [RHEA:43604]
Step 6 of 6: 4-hydroxy-3-methylbut-2-enyl diphosphate reductase (EC 1.17.7.4). Genes: ispH (Pla100_13600, A0A5C6ANS9)
  dimethylallyl diphosphate + 2 oxidized [2Fe-2S]-[ferredoxin] + H2O = (2E)-4-hydroxy-3-methylbut-2-enyl diphosphate + 2 reduced [2Fe-2S]-[ferredoxin] + 2 H(+) [RHEA:24825]
  isopentenyl diphosphate + 2 oxidized [2Fe-2S]-[ferredoxin] + H2O = (2E)-4-hydroxy-3-methylbut-2-enyl diphosphate + 2 reduced [2Fe-2S]-[ferredoxin] + 2 H(+) [RHEA:24488]
